Lipid metabolism > glycerolipid metabolism > phosphatidylethanolamine biosynthesis > mitochondrial phosphatidylserine decarboxylation pathway > membrane juxtaposition-dependent route > MICOS complex
Solanum lycopersicum, MapMan bin assignment (MapMan store resource 539)

Identifier: 5.2.4.3.2.1
Parent bin: Lipid metabolism > glycerolipid metabolism > phosphatidylethanolamine biosynthesis > mitochondrial phosphatidylserine decarboxylation pathway > membrane juxtaposition-dependent route
Child terms with annotated genes: Lipid metabolism > glycerolipid metabolism > phosphatidylethanolamine biosynthesis > mitochondrial phosphatidylserine decarboxylation pathway > membrane juxtaposition-dependent route > MICOS complex > component Mic10 (1); Lipid metabolism > glycerolipid metabolism > phosphatidylethanolamine biosynthesis > mitochondrial phosphatidylserine decarboxylation pathway > membrane juxtaposition-dependent route > MICOS complex > component DGS1 (1)

Lipid metabolism > glycerolipid metabolism > phosphatidylethanolamine biosynthesis > mitochondrial phosphatidylserine decarboxylation pathway > membrane juxtaposition-dependent route > MICOS complex > component Mic10 (1):
LOC101247581

Lipid metabolism > glycerolipid metabolism > phosphatidylethanolamine biosynthesis > mitochondrial phosphatidylserine decarboxylation pathway > membrane juxtaposition-dependent route > MICOS complex > component DGS1 (1):
LOC101253612
